Organism: Anaerobutyricum hallii. Proteins placed by automatic annotation (unreviewed entries).

Member: beta-ketoacyl-[acyl-carrier-protein] synthase III (EC 2.3.1.180). Genes: fabH (DW833_13285, A0A414B2X8)
  malonyl-[ACP] + acetyl-CoA + H(+) = 3-oxobutanoyl-[ACP] + CO2 + CoA [RHEA:12080]
Member: beta-ketoacyl-[acyl-carrier-protein] synthase III (EC 2.3.1.180); branched-chain beta-ketoacyl-[acyl-carrier-protein] synthase (EC 2.3.1.300). Genes: fabH (EHLA_0865, A0A285PPR0)
  malonyl-[ACP] + acetyl-CoA + H(+) = 3-oxobutanoyl-[ACP] + CO2 + CoA [RHEA:12080]
  2-methylpropanoyl-CoA + malonyl-[ACP] + H(+) = 4-methyl-3-oxopentanoyl-[ACP] + CO2 + CoA [RHEA:42268]
  3-methylbutanoyl-CoA + malonyl-[ACP] + H(+) = 5-methyl-3-oxohexanoyl-[ACP] + CO2 + CoA [RHEA:42272]
  (2S)-2-methylbutanoyl-CoA + malonyl-[ACP] + H(+) = (4S)-4-methyl-3-oxohexanoyl-[ACP] + CO2 + CoA [RHEA:42276]
Member: 3-oxoacyl-[acyl-carrier-protein] reductase (EC 1.1.1.100). Genes: EHLA_0869 (A0A285PQS2), fabG (DW833_13265, A0A414B2X7)
  a (3R)-hydroxyacyl-[ACP] + NADP(+) = a 3-oxoacyl-[ACP] + NADPH + H(+) [RHEA:17397]
Member: beta-ketoacyl-[acyl-carrier-protein] synthase I (EC 2.3.1.41); beta-ketoacyl-[acyl-carrier-protein] synthase II (EC 2.3.1.179). Genes: fabF (DW833_13260, A0A173TP63), EHLA_0870 (A0A285PPS6)
  a fatty acyl-[ACP] + malonyl-[ACP] + H(+) = a 3-oxoacyl-[ACP] + holo-[ACP] + CO2 [RHEA:22836]
  (9Z)-hexadecenoyl-[ACP] + malonyl-[ACP] + H(+) = 3-oxo-(11Z)-octadecenoyl-[ACP] + holo-[ACP] + CO2 [RHEA:55040]
Other members. Genes: acpP (DW833_13280, A0A173TNQ4), acpP (DW833_11000, A0A174ABZ8), EHLA_0871 (A0A285PPS7), acpP (EHLA_0866, A0A285PPT6), acpP (EHLA_2771, A0A285PZE3), accB (DW833_13255, A0A415G3F8)

Pathway: fatty acid biosynthesis (lipid metabolism) in Anaerobutyricum hallii.
